Organism: Arabidopsis thaliana
Source: MapMan bin assignment (PLAZA 5.0)

I catalytic components (2):
NRPA1 NRPA2

II catalytic components (2):
NRPB2 NRPB1

III catalytic components (2):
NRPC1, NRPC2

IV catalytic components (3):
NRPD1A, NRPD2A, NRPD2B

V catalytic components (3):
NRPD1B NRPD2A NRPD2B

I-V shared regulatory components (24):
AT4G14520, RPC14, NRPB9B, NRPD7, NRPB8A, NRPE7, NRPB4, NRPB11, AT1G53690, NRPE3B, RPB5C, NRPB3, NRPB9A, AT1G61700, NRPB7, NRPB6B, NRPB12, NRPE5, NRPB10, NRPB6A, RPB5D, NRPB8B, RPB5E, NRPB5

MapMan bin: RNA biosynthesis > DNA-dependent RNA polymerase (Pol) complexes
Identifier: 15.1
Parent bin: RNA biosynthesis
Child terms with annotated genes: RNA biosynthesis > DNA-dependent RNA polymerase (Pol) complexes > Pol I catalytic components (2); RNA biosynthesis > DNA-dependent RNA polymerase (Pol) complexes > Pol II catalytic components (2); RNA biosynthesis > DNA-dependent RNA polymerase (Pol) complexes > Pol III catalytic components (2); RNA biosynthesis > DNA-dependent RNA polymerase (Pol) complexes > Pol IV catalytic components (3); RNA biosynthesis > DNA-dependent RNA polymerase (Pol) complexes > Pol V catalytic components (3); RNA biosynthesis > DNA-dependent RNA polymerase (Pol) complexes > Pol I-V shared regulatory components (24)
